Pathway: Notch signaling pathway - Haliotis asinina (tropical abalone)
KEGG pathway hasi04330
Organism: Haliotis asinina (tropical abalone) (Eukaryotes > Animals > other Protostomes > Mollusks)
Derived from the reference map by orthology, which does not show that the pathway is active here.
Only part of this genome's gene assignments is listed here.
Class: Environmental Information Processing > Signal transduction

Interactions and regulation (reference wiring, genes placed by orthology):
  Key: -> activation, -| inhibition, => induced expression, =| repressed expression, --- binding, -+- dissociation, ..> indirect effect, -/- lost interaction, ... state change.
  137285261 [FNG] -> 137273682 [NOTCH1]/137297621 [NOTCH1] (inhibition)
  137273682 [NOTCH1]/137297621 [NOTCH1] is linked to 137260614 [RBPSUH] via Notch intracellular domain
  137260614 [RBPSUH] => 137268048 [HES1] group (137268048 [HES1], 137268147 [HES1], 137268186 [HES1], 137268245 [HES1], 137268262 [HES1], 137268263 [HES1], 137268333 [HES1], 137268448 [HES1], 137268472 [HES1], 137268529 [HES1], 137268551 [HES1]); 137276895 [HEY]
  137260614 [RBPSUH] --- 137293473 [SNW1]
  137293669 [JAG1] -> 137273682 [NOTCH1]/137297621 [NOTCH1] (inhibition)
  137295107 [NUMBL] -| 137273682 [NOTCH1]/137297621 [NOTCH1]
  the complex of 137260913 [APH1] + 137293940 [PSEN2] + 137279595 [PSENEN] + 137291947 [NCSTN] -> 137273682 [NOTCH1]/137297621 [NOTCH1]
  137274264 [EP300]/137284637 [PCAF] -> 137260614 [RBPSUH]
  137267977 [DVL] -| 137273682 [NOTCH1]/137297621 [NOTCH1]
  the complex of 137291075 [HDAC1_2] + 137266388 [CTBP] -| 137260614 [RBPSUH]
  137268048 [HES1] group -| 137260614 [RBPSUH]
  137291075 [HDAC1_2] -| 137260614 [RBPSUH]
  the complex of 137291075 [HDAC1_2] + 137255977 [CIR] -| 137260614 [RBPSUH]
  137257956 [ATXN1] -| 137260614 [RBPSUH]

Genes:
  137267977: segment polarity protein dishevelled [K02353]
  137273682: neurogenic locus Notch protein-like isoform X1 [K02599]
  137297621: fibropellin-1-like [K02599]
  137266388: C-terminal binding protein [K04496; EC 1.1.1.428]
  137274264: E1A/CREB-binding protein [K04498; EC 2.3.1.48]
  137293940: presenilin 2 [K04522; EC 3.4.23.-]
  137285261: fringe glycosyltransferase-like [K05948; EC 2.4.1.222]
  137293669: jagged-1 [K06052]
  137260614: recombining binding protein suppressor of hairless [K06053]
  137268048: transcription factor HES-1-B-like [K06054]
  137268147: transcription factor HES-1-B-like [K06054]
  137268186: transcription factor HES-1-B-like [K06054]
  137268245: transcription factor HES-1-B-like [K06054]
  137268262: transcription factor HES-4-B-like [K06054]
  137268263: transcription factor HES-1-A-like [K06054]
  137268333: transcription factor HES-1-A-like [K06054]
  137268448: enhancer of split mbeta protein-like [K06054]
  137268472: enhancer of split m7 protein-like [K06054]
  137268529: transcription factor HES-1-like [K06054]
  137268551: enhancer of split m7 protein-like [K06054]
  137295107: numb [K06057]
  137284637: histone acetyltransferase [K06062; EC 2.3.1.48]
  137293473: SNW domain-containing protein 1 [K06063]
  137255977: CBF1 interacting corepressor [K06066]
  137291075: histone deacetylase 1/2 [K06067; EC 3.5.1.98]
  137279595: presenilin enhancer 2 [K06170]
  137291947: nicastrin [K06171]
  137260913: gamma-secretase subunit APH-1 [K06172]
  137276895: hairy and enhancer of split related with YRPW motif [K09091]
  137257956: ataxin-1 [K23616]
